3,4-dihydroxybenzoate biosynthesis in Suhomyces tanzawaensis NRRL Y-17324

Class: Aromatic compound metabolism. Proteins placed by automatic annotation (unreviewed entries).

Sub-pathway: 3,4-dihydroxybenzoate from 3-dehydroquinate
Step 1 of 2: 3-dehydroquinate dehydratase (EC 4.2.1.10). Genes: DQD1 (CANTADRAFT_229184, A0A1E4SKY9)
  3-dehydroquinate = 3-dehydroshikimate + H2O [RHEA:21096]
